# Polyketide sugar unit biosynthesis - Yinghuangia sp. ASG 101
KEGG pathway yia00523
Organism: Yinghuangia sp. ASG 101 (Prokaryotes > Bacteria > Actinomycetota > Yinghuangia)
The steps and any description are KEGG's general ones. This genome's genes are matched to them by orthology.
Class: Metabolism > Metabolism of terpenoids and polyketides

## dTDP-D-forosamine biosynthesis (module M00802, partly present)
1) dTDP-4-oxo-6-deoxy-D-glucose => dTDP-3,4-dioxo-2,6-dideoxy-D-glucose. dTDP-4-oxo-6-deoxy-D-glucose <=> dTDP-3,4-dioxo-2,6-dideoxy-D-glucose + H2O (R05518, EC 4.2.1.159). Catalysed by dTDP-4-dehydro-6-deoxy-alpha-D-glucopyranose 2,3-dehydratase: LO772_07335.
2) dTDP-3,4-dioxo-2,6-dideoxy-D-glucose => dTDP-4-oxo-2,6-dideoxy-D-glucose. dTDP-3,4-dioxo-2,6-dideoxy-D-glucose + NADPH + H+ <=> dTDP-4-oxo-2,6-dideoxy-D-glucose + NADP+ (R05526, EC 1.1.1.384). Catalysed by dTDP-3,4-didehydro-2,6-dideoxy-alpha-D-glucose 3-reductase: LO772_07330.
3) dTDP-4-oxo-2,6-dideoxy-D-glucose => dTDP-4-oxo-2,3,6-trideoxy-D-glucose. dTDP-4-oxo-2,6-dideoxy-D-glucose + Reduced ferredoxin + H+ <=> dTDP-4-oxo-2,3,6-trideoxy-D-glucose + H2O + Oxidized ferredoxin (R08930, EC 4.2.1.164). Catalysed by dTDP-4-dehydro-2,6-dideoxy-D-glucose 3-dehydratase: rfbH (LO772_07325).
4) dTDP-4-oxo-2,3,6-trideoxy-D-glucose => dTDP-4-amino-2,3,4,6-tetradeoxy-D-glucose. Reaction R08931. No gene is listed for this step.
5) dTDP-4-amino-2,3,4,6-tetradeoxy-D-glucose => dTDP-D-forosamine. Reaction R08932. No gene is listed for this step.

## dTDP-L-Rha biosynthesis, Glc-1P => dTDP-L-Rha (module M00793, partly present)
1) D-Glucose 1-phosphate => dTDP-glucose. dTTP + D-Glucose 1-phosphate <=> Diphosphate + dTDP-glucose (R02328, EC 2.7.7.24). Catalysed by glucose-1-phosphate thymidylyltransferase: LO772_07275.
2) dTDP-glucose => dTDP-4-oxo-6-deoxy-D-glucose. dTDP-glucose <=> dTDP-4-oxo-6-deoxy-D-glucose + H2O (R06513, EC 4.2.1.46). Catalysed by dTDP-glucose 4,6-dehydratase: rfbB (LO772_07280).
3) dTDP-4-oxo-6-deoxy-D-glucose => dTDP-4-dehydro-beta-L-rhamnose. Reaction R06514. No gene is listed for this step.
4) dTDP-4-dehydro-beta-L-rhamnose => dTDP-L-rhamnose. Reaction R02777. No gene is listed for this step.

## Further reactions
- dTDP-6-deoxy-beta-L-talose <=> dTDP-L-rhamnose (R10279, EC 5.1.3.25). Catalysed by dTDP-L-rhamnose 4-epimerase: LO772_07575.
